# Two-component system - Streptococcus nidrosiense
KEGG pathway snid02020
Organism: Streptococcus nidrosiense (Prokaryotes > Bacteria > Bacilli > Streptococcus)
Projected from a reference pathway through KEGG orthologs, so not all of it need apply to this organism.
Only part of this genome's gene assignments is listed here.
Class: Environmental Information Processing > Signal transduction

Interactions and regulation (reference wiring, genes placed by orthology)
Key: -> activation, -| inhibition, => induced expression, =| repressed expression, --- binding, -+- dissociation, ..> indirect effect, -/- lost interaction, ... state change.
AAFQ93_01090 [desK] -> AAFQ93_01085 [desR] (phosphorylation)
vicK -> yycF (phosphorylation)
AAFQ93_08285 [agrC] -> AAFQ93_08290 [agrA] (phosphorylation)
comC is linked to comD via CSP
comD -> comE (phosphorylation)
comE => comA; comC; comD; comE

Genes
wecB (AAFQ93_03600): UDP-N-acetylglucosamine 2-epimerase (non-hydrolysing) [K01791; EC 5.1.3.14]
glnA (AAFQ93_03745): glutamine synthetase [K01915; EC 6.3.1.2]
dnaA (AAFQ93_01910): chromosomal replication initiator protein [K02313]
dltA (AAFQ93_01060): D-alanine--poly(phosphoribitol) ligase subunit 1 [K03367; EC 6.1.1.13]
dltD (AAFQ93_01045): D-alanine transfer protein [K03740]
ldcB (AAFQ93_04515): zinc D-Ala-D-Ala carboxypeptidase [K07260; EC 3.4.17.14]
vicK (AAFQ93_06040): two-component system, OmpR family, sensor histidine kinase VicK [K07652; EC 2.7.13.3]
yycF (AAFQ93_06035): two-component system, OmpR family, response regulator VicR [K07668]
AAFQ93_01085: response regulator transcription factor [K07693]
AAFQ93_08285: GHKL domain-containing protein [K07706; EC 2.7.13.3]
AAFQ93_08290: response regulator transcription factor [K07707]
AAFQ93_01090: sensor histidine kinase [K07778; EC 2.7.13.3]
comA (AAFQ93_01655): peptide cleavage/export ABC transporter ComA [K12292; EC 3.4.22.-]
comD (AAFQ93_01940): competence system sensor histidine kinase ComD [K12294; EC 2.7.13.3]
comE (AAFQ93_01945): two-component system, LytTR family, response regulator ComE [K12295]
comC (AAFQ93_01935): competence-stimulating peptide [K12415]
dltC (AAFQ93_01050): D-alanine--poly(phosphoribitol) ligase subunit 2 [K14188; EC 6.1.1.13]
mprF (AAFQ93_00955): phosphatidylglycerol lysyltransferase [K14205; EC 2.3.2.3]
AAFQ93_07995: HAMP domain-containing sensor histidine kinase [K14982; EC 2.7.13.3]
AAFQ93_02560: low molecular weight protein-tyrosine-phosphatase [K25307; EC 3.1.3.48]
